Deferrivibrio metallireducens V6Fe1
===================================

Carbohydrate-active enzymes of this genome, by CAZy family (locus or protein name [GenBank protein]).
Taxonomy ID: 2782161
Lineage: cellular organisms; Bacteria; Pseudomonadati; Deferribacterota; Deferribacteres; Deferribacterales; Deferrivibrionaceae; Deferrivibrio
Glycoside Hydrolases (GH) in 11 proteins; GlycosylTransferases (GT) in 31 proteins; Carbohydrate Esterases (CE) in 3 proteins; Carbohydrate-Binding Modules (CBM) in 4 proteins

GH13
  DSN97_05500 [UOD35875.1]
GH23
  DSN97_10830 [UOD34625.1]
  DSN97_10325 [UOD34535.1]
  DSN97_08935 [UOD34275.1]
GH23+CBM50+CBM50
  DSN97_00105 [UOD35825.1]
GH57
  DSN97_02715 [UOD35271.1]
  DSN97_02735 [UOD35275.1]
  DSN97_02740 [UOD35276.1]
GH103
  DSN97_00400 [UOD34832.1]
GH166+CE21
  DSN97_09175 [UOD34320.1]
GHnc
  DSN97_08425 [UOD34177.1]
GT2
  DSN97_06935 [UOD33904.1]
  DSN97_05010 [UOD35677.1]
  DSN97_05125 [UOD35699.1]
  DSN97_06925 [UOD33902.1]
  DSN97_05000 [UOD35871.1]
  DSN97_05765 [UOD35820.1]
  DSN97_04975 [UOD35672.1]
  DSN97_08120 [UOD34120.1]
GT4
  DSN97_06920 [UOD33901.1]
  DSN97_09185 (PelF) [UOD34322.1]
  DSN97_06940 [UOD33905.1]
  DSN97_06915 [UOD33900.1]
  DSN97_06905 [UOD33898.1]
  DSN97_06890 [UOD33895.1]
GT5
  DSN97_02725 [UOD35273.1]
GT9
  DSN97_06665 [UOD33853.1]
  DSN97_06670 [UOD33854.1]
  DSN97_06910 [UOD33899.1]
GT19
  DSN97_06370 (LpxB) [UOD33802.1]
GT28
  DSN97_03340 [UOD35380.1]
  DSN97_06860 [UOD33890.1]
GT30
  DSN97_04800 [UOD35643.1]
GT35
  DSN97_02750 (GlgP) [UOD35278.1]
GT51
  DSN97_09095 [UOD34304.1]
  DSN97_06470 (fragment) [UOD33821.1]
GT66
  DSN97_02770 [UOD35282.1]
GT81
  DSN97_04165 [UOD35526.1]
GT119
  DSN97_06855 (FtsW) [UOD35892.1]
  DSN97_10150 (RodA) [UOD34503.1]
GT121
  DSN97_06930 [UOD33903.1]
GTnc
  DSN97_01720 (PseG) [UOD35081.1]
CE4
  DSN97_00390 [UOD35827.1]
CE11
  DSN97_02935 [UOD35308.1]
CBM48
  DSN97_02700 [UOD35268.1]
CBM50
  DSN97_00535 [UOD34855.1]
  DSN97_00755 [UOD34898.1]